Cholesterol biosynthesis in Sterrhoptilus dennistouni

Class: Steroid biosynthesis. Proteins placed by automatic annotation (unreviewed entries).

Member: Delta(14)-sterol reductase (EC 1.3.1.70). Genes: Lbr (STEDEN_R04778, A0A7K9RYS7)
  4,4-dimethyl-5alpha-cholesta-8,24-dien-3beta-ol + NADP(+) = 4,4-dimethyl-5alpha-cholesta-8,14,24-trien-3beta-ol + NADPH + H(+) [RHEA:18561]
  5alpha-cholest-8,14-dien-3beta-ol + NADPH + H(+) = 5alpha-cholest-8-en-3beta-ol + NADP(+) [RHEA:46456]
  4,4-dimethyl-8,14-cholestadien-3beta-ol + NADPH + H(+) = 4,4-dimethyl-5alpha-cholest-8-en-3beta-ol + NADP(+) [RHEA:46812]
Member: diphosphomevalonate decarboxylase (EC 4.1.1.33). Genes: Mvd (STEDEN_R12685, A0A7K9RHA1)
  (R)-5-diphosphomevalonate + ATP = isopentenyl diphosphate + ADP + CO2 + phosphate [RHEA:23732]
Member: 7-dehydrocholesterol reductase (EC 1.3.1.21). Genes: Dhcr7 (STEDEN_R10097, A0A7K9RQH5)
  cholesterol + NADP(+) = 7-dehydrocholesterol + NADPH + H(+) [RHEA:23984]
  7-dehydrodesmosterol + NADPH + H(+) = desmosterol + NADP(+) [RHEA:46740]
